Pseudosulfitobacter pseudonitzschiae SC1-105

Carbohydrate-active enzymes of this genome, by CAZy family (locus or protein name [GenBank protein]).
Taxonomy ID: 1402135
Lineage: cellular organisms; Bacteria; Pseudomonadati; Pseudomonadota; Alphaproteobacteria; Rhodobacterales; Roseobacteraceae; Pseudosulfitobacter
Glycoside Hydrolases (GH) in 24 proteins; GlycosylTransferases (GT) in 53 proteins; Carbohydrate Esterases (CE) in 2 proteins; Carbohydrate-Binding Modules (CBM) in 2 proteins

GH3 (1): LOE06_06660 (NagZ) [UFF70717.1]
GH8 (1): LOE06_01000 [UFF69633.1]
GH13 (1): LOE06_01220 [UFF69675.1]
GH23 (7): LOE06_09230 [UFF71195.1]; LOE06_11055 [UFF67909.1]; LOE06_03625 [UFF70141.1]; LOE06_09875 [UFF67687.1]; LOE06_15460 [UFF68744.1]; LOE06_22435 [UFF72024.1]; LOE06_22415 [UFF72042.1]
GH24 (3): LOE06_08840 [UFF71122.1]; LOE06_08225 [UFF71012.1]; LOE06_06315 [UFF71263.1]
GH25 (1): LOE06_01975 [UFF69821.1]
GH39 (1): LOE06_00335 [UFF69508.1]
GH102 (1): LOE06_17630 [UFF69157.1]
GH103 (4): LOE06_00545 [UFF69550.1]; LOE06_17275 [UFF69087.1]; LOE06_14745 [UFF68610.1]; LOE06_10005 [UFF67710.1]
GH105 (1): LOE06_19785 [UFF71573.1]
GH108 (1): LOE06_05660 [UFF70530.1]
GH186 (1): LOE06_02855 [UFF69991.1]
GHnc (1): LOE06_16505 [UFF68937.1]
GT1 (2): LOE06_01365 [UFF69703.1]; LOE06_01385 [UFF71240.1]
GT2 (11): LOE06_18265 [UFF69275.1]; LOE06_02285 [UFF69881.1]; LOE06_00990 [UFF69631.1]; LOE06_12065 [UFF68099.1]; LOE06_20410 [UFF71452.1]; LOE06_03880 [UFF70191.1]; LOE06_02850 (MdoH) [UFF69990.1]; LOE06_10890 [UFF67878.1]; LOE06_02290 [UFF69882.1]; LOE06_20390 [UFF71448.1]; LOE06_20405 [UFF71451.1]
GT4 (14): LOE06_20050 [UFF71384.1]; LOE06_20195 [UFF71412.1]; LOE06_18280 [UFF69278.1]; LOE06_00310 [UFF69503.1]; LOE06_01375 (fragment) [UFF71239.1]; LOE06_20045 [UFF71383.1]; LOE06_22560 [UFF71909.1]; LOE06_02295 [UFF69883.1]; LOE06_10785 [UFF67859.1]; LOE06_01380 [UFF69705.1]; LOE06_05125 [UFF70426.1]; LOE06_09420 [UFF71224.1]; LOE06_18500 [UFF69319.1]; LOE06_00275 [UFF69496.1]
GT11 (1): LOE06_16430 [UFF68922.1]
GT14 (2): LOE06_15690 [UFF68788.1]; LOE06_18290 [UFF69279.1]
GT19 (1): LOE06_09140 (LpxB) [UFF71179.1]
GT25 (2): LOE06_16415 [UFF68919.1]; LOE06_09320 [UFF71208.1]
GT26 (1): LOE06_02255 [UFF69875.1]
GT28 (1): LOE06_04880 [UFF70380.1]
GT30 (2): LOE06_16650 [UFF68966.1]; LOE06_05130 [UFF70427.1]
GT32 (2): LOE06_18910 [UFF69394.1]; LOE06_12255 [UFF68137.1]
GT51 (4): LOE06_17075 (PbpC) [UFF69050.1]; LOE06_06455 [UFF70678.1]; LOE06_18415 (MtgA) [UFF69303.1]; LOE06_15650 [UFF68781.1]
GT81 (1): LOE06_00495 [UFF69540.1]
GT107+GT107 (1): LOE06_13665 [UFF68405.1]
GT119 (2): LOE06_00720 (RodA) [UFF69584.1]; LOE06_04875 (FtsW) [UFF70379.1]
GTnc (6): LOE06_05580 [UFF70514.1]; LOE06_09315 [UFF71207.1]; LOE06_00280 [UFF69497.1]; LOE06_05590 [UFF70516.1]; LOE06_12960 [UFF68269.1]; LOE06_20190 [UFF71411.1]
CE4 (1): LOE06_23010 (PuuE) [UFF72112.1]
CE11 (1): LOE06_04930 (LpxC) [UFF70389.1]
CBM50 (1): LOE06_10175 [UFF67743.1]
CBM50+CBM50 (1): LOE06_05480 [UFF70495.1]